Protoporphyrin-IX biosynthesis in Epidermidibacterium keratini

Class: Porphyrin-containing compound metabolism. Proteins placed by automatic annotation (unreviewed entries).

Sub-pathway: 5-aminolevulinate from L-glutamyl-tRNA(Glu)
Step 1 of 2: glutamyl-tRNA reductase (EC 1.2.1.70). Genes: hemA (EK0264_05520, A0A7L4YKL9)
  (S)-4-amino-5-oxopentanoate + tRNA(Glu) + NADP(+) = L-glutamyl-tRNA(Glu) + NADPH + H(+) [RHEA:12344]
Step 2 of 2: glutamate-1-semialdehyde 2,1-aminomutase (EC 5.4.3.8). Genes: hemL (EK0264_05450, A0A7L4YML0)
  (S)-4-amino-5-oxopentanoate = 5-aminolevulinate [RHEA:14265]

Sub-pathway: coproporphyrinogen-III from 5-aminolevulinate
Step 1 of 4: porphobilinogen synthase (EC 4.2.1.24). Genes: hemB (EK0264_05505, A0A7L4YL44)
  2 5-aminolevulinate = porphobilinogen + 2 H2O + H(+) [RHEA:24064]
Step 4 of 4: uroporphyrinogen decarboxylase (EC 4.1.1.37). Genes: hemE (EK0264_17965, A0A7L4YS36)
  uroporphyrinogen III + 4 H(+) = coproporphyrinogen III + 4 CO2 [RHEA:19865]
